Organism: Peribacillus simplex. Proteins placed by automatic annotation (unreviewed entries).

Sub-pathway: 4-methyl-5-(2-phosphoethyl)-thiazole from 5-(2-hydroxyethyl)-4-methylthiazole
Step 1 of 1: hydroxyethylthiazole kinase (EC 2.7.1.50). Genes: thiM (AS888_02915, A0A109MS58)
  5-(2-hydroxyethyl)-4-methylthiazole + ATP = 4-methyl-5-(2-phosphooxyethyl)-thiazole + ADP + H(+) [RHEA:24212]

Sub-pathway: thiamine phosphate from 4-amino-2-methyl-5-diphosphomethylpyrimidine and 4-methyl-5-(2-phosphoethyl)-thiazole
Step 1 of 1: thiamine phosphate synthase (EC 2.5.1.3). Genes: thiE (AS888_02910, A0A109MS57)
  2-[(2R,5Z)-2-carboxy-4-methylthiazol-5(2H)-ylidene]ethyl phosphate + 4-amino-2-methyl-5-(diphosphooxymethyl)pyrimidine + 2 H(+) = thiamine phosphate + CO2 + diphosphate [RHEA:47844]
  2-(2-carboxy-4-methylthiazol-5-yl)ethyl phosphate + 4-amino-2-methyl-5-(diphosphooxymethyl)pyrimidine + 2 H(+) = thiamine phosphate + CO2 + diphosphate [RHEA:47848]
  4-methyl-5-(2-phosphooxyethyl)-thiazole + 4-amino-2-methyl-5-(diphosphooxymethyl)pyrimidine + H(+) = thiamine phosphate + diphosphate [RHEA:22328]

Not placed at a step:
Member: glycine oxidase (EC 1.4.3.19). Genes: AS888_16405 (A0A109N0F3)
  glycine + O2 + H2O = glyoxylate + H2O2 + NH4(+) [RHEA:11532]
Member: tRNA uracil 4-sulfurtransferase (EC 2.8.1.4). Genes: thiI (AS888_06550, A0A109MYJ7)
  [ThiI sulfur-carrier protein]-S-sulfanyl-L-cysteine + a uridine in tRNA + 2 reduced [2Fe-2S]-[ferredoxin] + ATP + H(+) = [ThiI sulfur-carrier protein]-L-cysteine + a 4-thiouridine in tRNA + 2 oxidized [2Fe-2S]-[ferredoxin] + AMP + diphosphate [RHEA:24176]
  [ThiS sulfur-carrier protein]-C-terminal Gly-Gly-AMP + S-sulfanyl-L-cysteinyl-[cysteine desulfurase] + AH2 = [ThiS sulfur-carrier protein]-C-terminal-Gly-aminoethanethioate + L-cysteinyl-[cysteine desulfurase] + A + AMP + 2 H(+) [RHEA:43340]
Member: phosphomethylpyrimidine synthase (EC 4.1.99.17). Genes: thiC (AS888_09155, A0A109MTG2)
  5-amino-1-(5-phospho-beta-D-ribosyl)imidazole + S-adenosyl-L-methionine = 4-amino-2-methyl-5-(phosphooxymethyl)pyrimidine + CO + 5'-deoxyadenosine + formate + L-methionine + 3 H(+) [RHEA:24840]
Member: thiazole synthase (EC 2.8.1.10). Genes: thiG (AS888_16395, A0A109N0E4)
  [ThiS sulfur-carrier protein]-C-terminal-Gly-aminoethanethioate + 2-iminoacetate + 1-deoxy-D-xylulose 5-phosphate = [ThiS sulfur-carrier protein]-C-terminal Gly-Gly + 2-[(2R,5Z)-2-carboxy-4-methylthiazol-5(2H)-ylidene]ethyl phosphate + 2 H2O + H(+) [RHEA:26297]
Member: aminopyrimidine aminohydrolase (EC 3.5.99.2). Genes: AS888_02930 (A0A109MS65), AS888_16430 (A0A120GQE3)
  4-amino-5-aminomethyl-2-methylpyrimidine + H2O = 4-amino-5-hydroxymethyl-2-methylpyrimidine + NH4(+) [RHEA:31799]
  thiamine + H2O = 5-(2-hydroxyethyl)-4-methylthiazole + 4-amino-5-hydroxymethyl-2-methylpyrimidine + H(+) [RHEA:17509]

Pathway: thiamine diphosphate biosynthesis (cofactor biosynthesis) in Peribacillus simplex.
